Phospholipid biosynthesis in Granulosicoccus antarcticus IMCC3135

Genome GCF_002215215.1 (Gammaproteobacteria); 8 of 8 orthologous groups present.

- PlsB, Glycerol-3-phosphate O-acyltransferase (COG2937; EC 2.3.1.15): IMCC3135_RS06350 (WP_157735801.1, 816 aa)
  sn-glycerol 3-phosphate + an acyl-CoA = a 1-acyl-sn-glycero-3-phosphate + CoA
- PlsC, 1-acyl-sn-glycerol-3-phosphate acyltransferase (COG0204; EC 2.3.1.51): IMCC3135_RS04835 (WP_157735771.1, 245 aa), IMCC3135_RS04865 (WP_088916578.1, 220 aa), IMCC3135_RS32805 (WP_088921433.1, 636 aa), IMCC3135_RS33595 (WP_088921562.1, 270 aa)
  a 1-acyl-sn-glycero-3-phosphate + an acyl-CoA = a 1,2-diacyl-sn-glycero-3-phosphate + CoA
- CdsA, CDP-diglyceride synthetase (COG0575; EC 2.7.7.41): IMCC3135_RS25215 (WP_088920111.1, 272 aa)
  a 1,2-diacyl-sn-glycero-3-phosphate + CTP + H(+) = a CDP-1,2-diacyl-sn-glycerol + diphosphate
- Cls, Phosphatidylserine/phosphatidylglycerophosphate/cardiolipin synthase (COG1502; EC 2.7.8.8): IMCC3135_RS02380 (WP_169727396.1, 506 aa), IMCC3135_RS08095 (WP_088917143.1, 177 aa), IMCC3135_RS12125 (WP_205738011.1, 519 aa), IMCC3135_RS17565 (WP_205737584.1, 373 aa), IMCC3135_RS19960 (WP_088919209.1, 516 aa), IMCC3135_RS21435 (WP_088919456.1, 487 aa), IMCC3135_RS30445 (WP_088921015.1, 474 aa)
  a CDP-1,2-diacyl-sn-glycerol + L-serine = a 1,2-diacyl-sn-glycero-3-phospho-L-serine + CMP + H(+)
- Psd, Phosphatidylserine decarboxylase (COG0688; EC 4.1.1.65): IMCC3135_RS25660 (WP_088920183.1, 290 aa)
  a 1,2-diacyl-sn-glycero-3-phospho-L-serine + H(+) = a 1,2-diacyl-sn-glycero-3-phosphoethanolamine + CO2
- PgsA, Phosphatidylglycerophosphate synthase (COG0558; EC 2.7.8.5): IMCC3135_RS04875 (WP_205737910.1, 223 aa), IMCC3135_RS05360 (WP_157735778.1, 266 aa), IMCC3135_RS21540 (WP_088919471.1, 186 aa), IMCC3135_RS31350 (WP_088921172.1, 201 aa)
  a CDP-1,2-diacyl-sn-glycerol + sn-glycerol 3-phosphate = a 1,2-diacyl-sn-glycero-3-phospho-(1'-sn-glycero-3'-phosphate) + CMP + H(+)
- PgpA, Phosphatidylglycerophosphatase A (COG1267; EC 3.1.3.27): IMCC3135_RS21580 (WP_205737663.1, 159 aa)
  a 1,2-diacyl-sn-glycero-3-phospho-(1'-sn-glycero-3'-phosphate) + H2O = a 1,2-diacyl-sn-glycero-3-phospho-(1'-sn-glycerol) + phosphate
- PgpB, Membrane-associated phospholipid phosphatase (COG0671; EC 3.1.3.27): IMCC3135_RS02080 (WP_088916073.1, 174 aa), IMCC3135_RS32730 (WP_088921421.1, 249 aa)
  a 1,2-diacyl-sn-glycero-3-phospho-(1'-sn-glycero-3'-phosphate) + H2O = a 1,2-diacyl-sn-glycero-3-phospho-(1'-sn-glycerol) + phosphate
